Protoheme biosynthesis in Gelatoporia subvermispora B

Class: Porphyrin-containing compound metabolism. Proteins placed by automatic annotation (unreviewed entries).

Sub-pathway: protoheme from protoporphyrin-IX
Step 1 of 1: protoporphyrin ferrochelatase (EC 4.98.1.1). Genes: CERSUDRAFT_50322 (M2R0A0)
  heme b + 2 H(+) = protoporphyrin IX + Fe(2+) [RHEA:22584]
